Organism: Abrus precatorius. Proteins placed by automatic annotation (unreviewed entries).

Sub-pathway: L-glutamate from 2-oxoglutarate and L-glutamine (NAD(+) route)
Step 1 of 1: glutamate synthase (NADH) (EC 1.4.1.14). Genes: LOC113850812 (A0A8B8K098), LOC113852806 (A0A8B8K5E3)
  2 L-glutamate + NAD(+) = L-glutamine + 2-oxoglutarate + NADH + H(+) [RHEA:13753]

Pathway: L-glutamate biosynthesis via GLT pathway (amino-acid biosynthesis) in Abrus precatorius.
